Regulation of actin cytoskeleton - Nothoprocta perdicaria (Chilean tinamou)
KEGG pathway npd04810
Organism: Nothoprocta perdicaria (Chilean tinamou) (Eukaryotes > Animals > Birds > Palaeognathae)
Derived from the reference map by orthology, which does not show that the pathway is active here.
Class: Cellular Processes > Cell motility

[Interactions and regulation (reference wiring, genes placed by orthology)]
1-Acyl-sn-glycerol 3-phosphate activates LPAR1 group (LPAR1, LPAR2, LPAR4, LPAR5, 112954726 [LPAR1]).
LPAR1 group activates GNA12/GNA13.
GNA12/GNA13 activates ARHGEF12.
ARHGEF12 activates RHOA.
RHOA activates ROCK1/ROCK2 and DIAPH2/112951731 [DIAPH1].
RHOA inhibits RAC1/RAC2/RAC3.
RAC1/RAC2/RAC3 activates IQGAP1/IQGAP2/IQGAP3, BAIAP2 and PAK1 group (PAK1, PAK2, PAK3, PAK5, PAK6, 112956386 [PAK4]).
RAC1/RAC2/RAC3 inhibits the complex of ABI2 + NCKAP1L/NCKAP1 + CYFIP1/CYFIP2.
PAK1 group phosphorylates ARHGEF6/ARHGEF7 and LIMK1/LIMK2.
PAK1 group inhibits MYLK2/MYLK3/MYLK by phosphorylation.
ARHGEF6/ARHGEF7 activates GIT1 and RAC1/RAC2/RAC3.
ARHGEF6/ARHGEF7 inhibits ARHGEF12.
GIT1 inhibits PXN.
MYLK2/MYLK3/MYLK phosphorylates MYL2 group (MYL2, MYL9, 112945374 [MYL10], 112944052 [MYL12]).
LIMK1/LIMK2 inhibits CFL2 by phosphorylation.
The complex of ABI2 + NCKAP1L/NCKAP1 + CYFIP1/CYFIP2 inhibits WASF1.
WASF1 activates ACTR2 group (ACTR2, ACTR3, ACTR3B, ARPC1A, ARPC1B, ARPC2, ARPC3, ARPC5, ARPC5L).
BAIAP2 activates WASF2.
WASF2 activates ACTR2 group.
ROCK1/ROCK2 activates MYL2 group.
ROCK1/ROCK2 phosphorylates SLC9A1, PIP5K1B group (PIP5K1B, PIP5K1C, PIP5K1A, PIP4K2A, PIP4K2B, PIKFYVE) and LIMK1/LIMK2.
ROCK1/ROCK2 inhibits PPP1CC group (PPP1CC, PPP1CB, PPP1CA, PPP1R12A, PPP1R12B) by phosphorylation.
PIP5K1B group is linked to VCL and ACTN1/ACTN4 via 1-Phosphatidyl-D-myo-inositol 4,5-bisphosphate/1-Phosphatidyl-1D-myo-inositol 3,4-bisphosphate.
SLC9A1 activates EZR/RDX/MSN.
PPP1CC group inhibits MYL2 group by dephosphorylation.
DIAPH2/112951731 [DIAPH1] activates PFN4/PFN2/PFN3.
CXCL12 activates CXCR4.
CXCR4 activates GNA12/GNA13.
F2 activates F2R.
F2R activates GNA12/GNA13.
INS activates INSRR group (INSRR, EGFR, FGFR1, FGFR2, FGFR3, FGFR4, PDGFRA, PDGFRB).
INSRR group activates SOS1/SOS2.
SOS1/SOS2 activates HRAS group (HRAS, KRAS, NRAS, RRAS2, MRAS).
HRAS group activates BRAF/RAF1, PIK3CB group (PIK3CB, PIK3CA, PIK3CD, PIK3R2, PIK3R1, 112942696 [PIK3R1_2_3]) and ARHGEF6.
BRAF/RAF1 phosphorylates MAP2K1/MAP2K2.
MAP2K1/MAP2K2 phosphorylates MAPK1.
MAPK1 inhibits ROCK1/ROCK2 by phosphorylation.
ARHGEF6 activates RAC1/RAC2/RAC3.
EGF group (EGF, FGF1, FGF2, FGF20, FGF3, FGF4, FGF18, FGF10, FGF22, FGF16, FGF5, FGF9, FGF7, FGF8, FGF19, FGF23, PDGFA, PDGFB, PDGFC, PDGFD, 112952924 [FGF]) activates INSRR group.
FN1 activates ITGA1 group (ITGA1, ITGA2, ITGA2B, ITGA3, ITGA4, ITGA5, ITGA6, ITGA7, ITGA8, ITGA9, ITGA10, ITGA11, ITGAV, ITGB1, ITGB2, ITGB3, ITGB4, ITGB5, ITGB6, ITGB8).
ITGA1 group activates SRC and the complex of CRKL/CRK + BCAR1 + PTK2.
The complex of CRKL/CRK + BCAR1 + PTK2 activates DOCK1.
DOCK1 activates RAC1/RAC2/RAC3.
Acetylcholine activates BDKRB1 group (BDKRB1, BDKRB2, CHRM2, CHRM3, CHRM4, CHRM5).
BDKRB1 group activates GNG12.
GNG12 activates FGD3 and PAK1 group.
FGD3 activates CDC42.
CDC42 activates PAK1 group, IQGAP1/IQGAP2/IQGAP3, DIAPH3 and WASL.
DIAPH3 activates BAIAP2.
BAIAP2 activates ENAH.
WASL activates ACTR2 group.
KNG1 activates BDKRB1 group.
C5 group (C5, C6, C7, C8A, C8B, C8G, C9) activates AKT3/AKT1/AKT2.
AKT3/AKT1/AKT2 activates RGCC/112946932 [RGCC] by phosphorylation.
RGCC/112946932 [RGCC] activates RHOA.
VAV3 group (VAV3, VAV1, VAV2, TIAM1) is linked to PIK3CB group via Phosphatidylinositol-3,4,5-trisphosphate.
VAV3 group activates RAC1/RAC2/RAC3.
APC2/APC activates ARHGEF4/SPATA13.
ARHGEF4/SPATA13 activates RAC1/RAC2/RAC3.
ACTG1/ACTB/112950999 [ACTB_G1] binds ACTR2 group.
CYRIA/CYRIB/112950793 [CYRI] inhibits RAC1/RAC2/RAC3.
ACTG1/ACTB/112950999 [ACTB_G1] binds CFL2, PFN4/PFN2/PFN3 and TMSB4X/112954518 [TMSB4].
SSH1/SSH3/SSH2 dephosphorylates CFL2.
MYH10/MYH9/MYH11 binds ACTG1/ACTB/112950999 [ACTB_G1] and MYL2 group.
VCL is linked to PIP5K1B group via 1-Phosphatidyl-D-myo-inositol 4,5-bisphosphate/1-Phosphatidyl-1D-myo-inositol 3,4-bisphosphate.
PIP5K1B group inhibits SCIN/GSN.

[Genes]
PIP5K1B (112944407): phosphatidylinositol 4-phosphate 5-kinase type-1 beta [K00889; EC 2.7.1.68]
PIP5K1C (112952675): phosphatidylinositol 4-phosphate 5-kinase type-1 gamma [K00889; EC 2.7.1.68]
PIP5K1A (112953553): phosphatidylinositol 4-phosphate 5-kinase type-1 alpha [K00889; EC 2.7.1.68]
MYLK2 (112949543): myosin light chain kinase 2, skeletal/cardiac muscle [K00907; EC 2.7.11.18]
MYLK3 (112949847): myosin light chain kinase 3 isoform X1 [K00907; EC 2.7.11.18]
MYLK (112960116): myosin light chain kinase, smooth muscle isoform X1 [K00907; EC 2.7.11.18]
PIP4K2A (112947348): phosphatidylinositol 5-phosphate 4-kinase type-2 alpha isoform X1 [K00920; EC 2.7.1.149]
PIP4K2B (112960169): phosphatidylinositol 5-phosphate 4-kinase type-2 beta [K00920; EC 2.7.1.149]
PIKFYVE (112954389): 1-phosphatidylinositol 3-phosphate 5-kinase isoform X1 [K00921; EC 2.7.1.150]
PIK3CB (112947911): phosphatidylinositol 4,5-bisphosphate 3-kinase catalytic subunit beta isoform [K00922; EC 2.7.1.153]
PIK3CA (112952569): phosphatidylinositol 4,5-bisphosphate 3-kinase catalytic subunit alpha isoform [K00922; EC 2.7.1.153]
PIK3CD (112959596): phosphatidylinositol 4,5-bisphosphate 3-kinase catalytic subunit delta isoform [K00922; EC 2.7.1.153]
F2 (112943815): prothrombin [K01313; EC 3.4.21.5]
APC2 (112946889): adenomatous polyposis coli protein 2 [K02085]
APC (112958884): adenomatous polyposis coli protein [K02085]
112942696: phosphoinositide-3-kinase regulatory subunit alpha/beta/delta [K02649]
PIK3R2 (112943951): phosphatidylinositol 3-kinase regulatory subunit beta [K02649]
PIK3R1 (112945237): phosphatidylinositol 3-kinase regulatory subunit alpha isoform X1 [K02649]
HRAS (112943529): GTPase HRas [K02833]
SOS1 (112955244): son of sevenless homolog 1 [K03099]
SOS2 (112957763): son of sevenless homolog 2 [K03099]
KNG1 (112952494): kininogen-1 isoform X1 [K03898]
F2R (112945042): coagulation factor II (thrombin) receptor [K03914]
BDKRB1 (112956949): bradykinin receptor B1 [K03915]
BDKRB2 (112956962): bradykinin receptor B2 [K03916]
C5 (112955802): complement component 5 [K03994]
C6 (112945989): complement component 6 [K03995]
C7 (112946836): complement component 7 [K03996]
C8A (112943477): complement component 8 subunit alpha [K03997]
C8B (112943485): complement component 8 subunit beta [K03998]
C8G (112955904): complement component 8 subunit gamma [K03999]
C9 (112946061): complement component 9 [K04000]
CHRM2 (112945638): muscarinic acetylcholine receptor M2 [K04130]
CHRM3 (112950683): muscarinic acetylcholine receptor M3 [K04131]
CHRM4 (112943829): muscarinic acetylcholine receptor M4 [K04132]
CHRM5 (112957997): muscarinic acetylcholine receptor M5 [K04133]
CXCR4 (112948630): C-X-C chemokine receptor type 4 [K04189]
LPAR4 (112960437): lysophosphatidic acid receptor 4 [K04275]
LPAR1 (112948525): lysophosphatidic acid receptor 1 [K04289]
112954726: lysophosphatidic acid receptor 1 [K04289]
LPAR2 (112954891): lysophosphatidic acid receptor 2 [K04291]
GNA12 (112960066): guanine nucleotide-binding protein subunit alpha-12 [K04346]
GNG12 (112945554): guanine nucleotide-binding protein G(I)/G(S)/G(O) subunit gamma-12 [K04347]
EGF (112957256): pro-epidermal growth factor [K04357]
FGF20 (112942594): fibroblast growth factor 20 [K04358]
FGF3 (112943563): fibroblast growth factor 3 [K04358]
FGF4 (112943564): fibroblast growth factor 4 [K04358]
FGF18 (112944294): fibroblast growth factor 18 [K04358]
FGF10 (112946735): fibroblast growth factor 10 [K04358]
FGF22 (112946830): fibroblast growth factor 22 [K04358]
FGF16 (112947111): fibroblast growth factor 16 [K04358]
FGF5 (112950102): fibroblast growth factor 5 [K04358]
FGF9 (112950113): fibroblast growth factor 9 [K04358]
FGF7 (112952820): fibroblast growth factor 7 [K04358]
112952924: fibroblast growth factor [K04358]
FGF8 (112957145): fibroblast growth factor 8 [K04358]
PDGFA (112959759): platelet-derived growth factor subunit A isoform X1 [K04359]
EGFR (112945566): epidermal growth factor receptor isoform X1 [K04361; EC 2.7.10.1]
FGFR1 (112952906): fibroblast growth factor receptor 1 isoform X1 [K04362; EC 2.7.10.1]
PDGFRA (112942568): platelet-derived growth factor receptor alpha isoform X1 [K04363; EC 2.7.10.1]
BRAF (112945628): serine/threonine-protein kinase B-raf [K04365; EC 2.7.11.1]
RAF1 (112953017): RAF proto-oncogene serine/threonine-protein kinase isoform X1 [K04366; EC 2.7.11.1]
MAP2K1 (112948263): dual specificity mitogen-activated protein kinase kinase 1 [K04368; EC 2.7.12.2]
MAP2K2 (112949088): dual specificity mitogen-activated protein kinase kinase 2 [K04369; EC 2.7.12.2]
MAPK1 (112945932): mitogen-activated protein kinase 1 [K04371; EC 2.7.11.24]
RAC1 (112959749): ras-related C3 botulinum toxin substrate 1 isoform X1 [K04392]
CDC42 (112957357): cell division control protein 42 homolog isoform X1 [K04393]
PAK1 (112943376): serine/threonine-protein kinase PAK 1 [K04409; EC 2.7.11.1]
PAK2 (112944889): serine/threonine-protein kinase PAK 2 [K04410; EC 2.7.11.1]
CRKL (112945911): crk-like protein [K04438]
CRK (112954570): adapter molecule crk isoform X1 [K04438]
AKT3 (112948774): RAC-gamma serine/threonine-protein kinase [K04456; EC 2.7.11.1]
AKT1 (112955351): RAC-alpha serine/threonine-protein kinase [K04456; EC 2.7.11.1]
AKT2 (112955491): RAC-beta serine/threonine-protein kinase [K04456; EC 2.7.11.1]
RHOA (112953407): transforming protein RhoA [K04513]
ROCK1 (112944131): rho-associated protein kinase 1 [K04514; EC 2.7.11.39]
INS (112945254): insulin [K04526]
GNA13 (112953660): guanine nucleotide-binding protein subunit alpha-13 [K04639]
INSRR (112953545): insulin receptor-related protein [K05086; EC 2.7.10.1]
PDGFRB (112954304): platelet-derived growth factor receptor beta [K05089; EC 2.7.10.1]
FGFR2 (112957077): fibroblast growth factor receptor 2 isoform X1 [K05093; EC 2.7.10.1]
FGFR3 (112942995): fibroblast growth factor receptor 3 [K05094; EC 2.7.10.1]
FGFR4 (112954421): fibroblast growth factor receptor 4 [K05095; EC 2.7.10.1]
PDGFC (112949314): platelet-derived growth factor C [K05450]
PDGFD (112951854): platelet-derived growth factor D [K05450]
BAIAP2 (112945334): BAI1-associated protein 2 [K05627]
ACTG1 (112945270): actin, cytoplasmic 2 [K05692]
112950999: actin, cytoplasmic type 5 [K05692]
ACTB (112959944): actin, cytoplasmic 1 [K05692]
ACTN1 (112946380): alpha-actinin-1 isoform X1 [K05699]
ACTN4 (112955487): alpha-actinin-4 [K05699]
VCL (112951477): vinculin isoform X1 [K05700]
SRC (112949673): proto-oncogene tyrosine-protein kinase Src [K05704; EC 2.7.10.2]
FN1 (112954779): fibronectin [K05717]
ITGB1 (112955443): integrin beta-1 isoform X1 [K05719]
FGD3 (112953044): FYVE, RhoGEF and PH domain-containing protein 3 [K05722]
PTK2 (112953989): focal adhesion kinase 1 isoform X1 [K05725; EC 2.7.10.2]
BCAR1 (112943196): breast cancer anti-estrogen resistance protein 1 [K05726]
ARHGEF6 (112944503): Rho guanine nucleotide exchange factor 6 [K05729]
VAV3 (112951234): guanine nucleotide exchange factor VAV3 [K05730]
VAV1 (112955752): proto-oncogene vav [K05730]
VAV2 (112955849): guanine nucleotide exchange factor VAV2 isoform X1 [K05730]
TIAM1 (112942676): T-lymphoma invasion and metastasis-inducing protein 1 isoform X1 [K05731]
PAK3 (112951779): serine/threonine-protein kinase PAK 3 isoform X1 [K05733; EC 2.7.11.1]
112956386: serine/threonine-protein kinase PAK 4-like [K05734; EC 2.7.11.1]
PAK6 (112952071): serine/threonine-protein kinase PAK 6 [K05735; EC 2.7.11.1]
PAK5 (112958967): serine/threonine-protein kinase PAK 5 [K05736; EC 2.7.11.1]
GIT1 (112954661): G protein-coupled receptor kinase interactor 1 [K05737]
112951731: diaphanous 1 [K05740]
DIAPH2 (112944518): protein diaphanous homolog 2 isoform X1 [K05741]
SLC9A1 (112950848): sodium/hydrogen exchanger 1 [K05742]
LIMK1 (112956670): LIM domain kinase 1 [K05743; EC 2.7.11.1]
LIMK2 (112946011): LIM domain kinase 2 [K05744; EC 2.7.11.1]
DIAPH3 (112943176): protein diaphanous homolog 3 [K05745]
ENAH (112942777): enabled [K05746]
WASF2 (112950842): WAS protein family, member 2 [K05748]
CYFIP1 (112943123): cytoplasmic FMR1-interacting protein 1 isoform X1 [K05749]
CYFIP2 (112954275): cytoplasmic FMR1-interacting protein 2 [K05749]
NCKAP1L (112950289): nck-associated protein 1-like [K05750]
NCKAP1 (112958241): nck-associated protein 1 [K05750]
ABI2 (112954828): abl interactor 2 [K05751]
WASF1 (112951310): WAS protein family, member 1 [K05753]
ARPC5 (112951527): actin-related protein 2/3 complex subunit 5 [K05754]
ARPC5L (112956038): actin-related protein 2/3 complex subunit 5-like protein [K05754]
ARPC3 (112945887): actin-related protein 2/3 complex subunit 3 [K05756]
ARPC1A (112959877): actin-related protein 2/3 complex subunit 1A [K05757]
ARPC1B (112959950): actin-related protein 2/3 complex subunit 1B [K05757]
ARPC2 (112959545): actin-related protein 2/3 complex subunit 2 isoform X1 [K05758]
PFN4 (112952119): profilin-4 [K05759]
PFN2 (112952355): profilin-2 [K05759]
PFN3 (112955120): profilin-3 [K05759]
PXN (112945771): paxillin [K05760]
RDX (112943755): radixin isoform X1 [K05762]
MSN (112960407): moesin [K05763]
TMSB4X (112954086): thymosin, beta 4 [K05764]
112954518: thymosin, beta 4 [K05764]
CFL2 (112957969): cofilin-2 [K05765]
SSH1 (112945213): protein phosphatase Slingshot homolog 1 [K05766; EC 3.1.3.16, 3.1.3.48]
SSH3 (112954243): protein phosphatase Slingshot homolog 3 [K05766; EC 3.1.3.16, 3.1.3.48]
SSH2 (112954659): protein phosphatase Slingshot homolog 2 [K05766; EC 3.1.3.16, 3.1.3.48]
IQGAP2 (112945004): ras GTPase-activating-like protein IQGAP2 isoform X1 [K05767]
IQGAP3 (112950656): ras GTPase-activating-like protein IQGAP3 [K05767]
SCIN (112944735): adseverin [K05768]
GSN (112956071): gelsolin [K05768]
ARHGEF4 (112944831): Rho guanine nucleotide exchange factor 4/29 [K05769]
SPATA13 (112956353): Rho guanine nucleotide exchange factor 4/29 [K05769]
PPP1CC (112949378): serine/threonine-protein phosphatase PP1-gamma catalytic subunit [K06269; EC 3.1.3.16]
PPP1CB (112953209): serine/threonine-protein phosphatase PP1-beta catalytic subunit [K06269; EC 3.1.3.16]
PPP1CA (112957826): serine/threonine-protein phosphatase PP1-alpha catalytic subunit [K06269; EC 3.1.3.16]
PPP1R12A (112956239): protein phosphatase 1 regulatory subunit 12A isoform X1 [K06270]
ITGB2 (112955842): integrin beta-2 [K06464]
ITGA2B (112951072): integrin alpha-IIb [K06476]
ITGA1 (112945854): integrin alpha-1 [K06480]
ITGA2 (112945847): integrin alpha-2 [K06481]
ITGA3 (112949032): integrin alpha-3 [K06482]
ITGA4 (112958253): integrin alpha-4 [K06483]
ITGA5 (112950315): integrin alpha-5 [K06484]
ITGA6 (112950792): integrin alpha-6 isoform X1 [K06485]
ITGAV (112942733): integrin alpha-V [K06487]
ITGB3 (112960286): integrin beta-3 [K06493]
ITGB4 (112953665): integrin beta-4 [K06525]
ITGA7 (112954227): integrin alpha-7 [K06583]
ITGA8 (112947307): integrin alpha-8 [K06584]
ITGA9 (112958476): integrin alpha-9 [K06585]
ITGA10 (112953568): LOW QUALITY PROTEIN: integrin alpha-10 [K06586]
ITGA11 (112948293): integrin alpha-11 [K06587]
ITGB5 (112960176): integrin beta-5 isoform X1 [K06588]
ITGB6 (112959836): integrin beta-6 [K06589]
ITGB8 (112952077): integrin beta-8 [K06591]
ARHGEF12 (112946324): Rho guanine nucleotide exchange factor 12 [K07532]
KRAS (112950669): GTPase KRas [K07827]
NRAS (112951487): GTPase NRas [K07828]
RRAS2 (112943569): ras-related protein R-Ras2 [K07830]
MRAS (112959825): ras-related protein M-Ras [K07831]
RAC2 (112947758): ras-related C3 botulinum toxin substrate 2 [K07860]
RAC3 (112945343): ras-related C3 botulinum toxin substrate 3 [K07861]
EZR (112951661): ezrin isoform X1 [K08007]
LPAR5 (112960124): lysophosphatidic acid receptor 5 [K08390]
CXCL12 (112957978): C-X-C motif chemokine 12 [K10031]
MYL2 (112949409): LOW QUALITY PROTEIN: myosin regulatory light chain 2, ventricular/cardiac muscle isoform [K10351]
MYH10 (112957701): myosin-10 [K10352]
MYH9 (112958415): myosin-9 [K10352]
MYH11 (112959853): myosin-11 isoform X1 [K10352]
PPP1R12B (112959166): protein phosphatase 1 regulatory subunit 12B isoform X1 [K12329]
MYL9 (112945688): myosin regulatory light polypeptide 9 [K12755]
112945374: myosin regulatory light chain 10 [K12756]
112944052: myosin regulatory light chain 2, smooth muscle minor isoform [K12757]
DOCK1 (112949973): dedicator of cytokinesis protein 1 [K13708]
ARHGEF7 (112945139): Rho guanine nucleotide exchange factor 7 [K13710]
IQGAP1 (112954147): ras GTPase-activating-like protein IQGAP1 isoform X1 [K16848]
ACTR2 (112942908): actin-related protein 2 isoform X1 [K17260]
PDGFB (112947750): platelet-derived growth factor subunit B [K17386]
ROCK2 (112945436): rho-associated protein kinase 2 isoform X1 [K17388; EC 2.7.11.39]
FGF1 (112952766): fibroblast growth factor 1 [K18496]
FGF2 (112950246): fibroblast growth factor 2 [K18497]
ACTR3 (112948584): actin-related protein 3 isoform X1 [K18584]
ACTR3B (112958114): actin-related protein 3B isoform X1 [K18584]
FGF23 (112955051): fibroblast growth factor 23 [K22428]
FGF19 (112943565): fibroblast growth factor 19 [K22603]
WASL (112957901): neural Wiskott-Aldrich syndrome protein [K23612]
RGCC (112943364): regulator of cell cycle RGCC [K26108]
112946932: regulator of cell cycle RGCC [K26108]
112950793: CYFIP-related Rac1 interactor [K27976]
CYRIA (112954900): CYFIP-related Rac1 interactor [K27976]
CYRIB (112959413): CYFIP-related Rac1 interactor [K27976]
